RNA biosynthesis > RNA polymerase II-dependent transcription > transcription termination > R-loop removal > type-1A topoisomerase (TOP3b)
Marchantia polymorpha, MapMan bin assignment (PLAZA 5.0)

Identifier: 15.3.6.2.3
Parent bin: RNA biosynthesis > RNA polymerase II-dependent transcription > transcription termination > R-loop removal

Genes assigned to this bin (1):
- Mapoly0014s0219
